Multi-process regulation > Programmed Cell Death (PCD) system > PCD suppressor (BON)
Solanum lycopersicum, MapMan bin assignment (PLAZA 5.0)

Identifier: 27.2.5
Parent bin: Multi-process regulation > Programmed Cell Death (PCD) system

Genes assigned to this bin (2):
- LOC101264226 (protein BONZAI 1)
- LOC101267596 (protein BONZAI 1-like)
